Reactions with no subsystem in unclassified Prevotella (metagenomic species pangenome msp_0251) (part 2 of 3)
Subsystem of Gut microbiome atlas model msp_0251, a genome-scale metabolic model of unclassified Prevotella (metagenomic species pangenome msp_0251). It holds 465 reactions.

- H2O + Alcohol + R-S-S-R → 2 RSH + ROOH in the cytosol. thiol-containing-reductant:hydroperoxide oxidoreductase (EC 1.11.1.15), no gene assigned.
- 2 RSH + ROOH ⇌ H2O + ROH + R-S-S-R in the cytosol. thiol-containing-reductant:hydroperoxide oxidoreductase (EC 1.11.1.15), no gene assigned.
- Glycerol-3-phosphate + 0.1 Palmitoyl-CoA + 0.03 strcoa + 0.03 Myristoyl-CoA + 0.07 fa11coa + 0.17 fa12coa + 0.01 fa1coa + 0.2 fa3coa + 0.34 fa4coa + 0.05 fa6coa ⇌ CoA + 0.01 1ag3p_BS in the cytosol. G3POA_BS (EC 2.3.1.15), no gene assigned.
- Glycerol-3-phosphate + 0.1 Palmitoyl-CoA + 0.03 strcoa + 0.03 Myristoyl-CoA + 0.07 Iso-C17:0 CoA + 0.17 Anteiso-C17:0 CoA + 0.01 Iso-C14:0 CoA + 0.2 Iso-C15:0 CoA + 0.34 Anteiso-C15:0 CoA + 0.05 Iso-C16:0 CoA ⇌ CoA + 0.01 1ag3p_BS in the cytosol. glycerol-3-phosphate O-acyltransferase (EC 2.3.1.15), no gene assigned.
- Glycerol-3-phosphate + Dodecanoyl-ACP → ACP + 1-dodecanoyl-sn-glycerol 3-phosphate in the cytosol. glycerol-3-phosphate acyltransferase (C12:0) (EC 2.3.1.15), no gene assigned.
- CoA + Myristoyl-ACP ⇌ Myristoyl-CoA + ACP in the cytosol. tetradecanoyl-ACP:[acyl-carrier-protein] transferase (EC 2.3.1.1), no gene assigned.
- Glycerol-3-phosphate + Myristoyl-CoA → CoA + 1-tetradecanoyl-sn-glycerol 3-phosphate in the cytosol. myristoyl-glycerol-3-phosphate O-acyltransferase (EC 2.3.1.15), no gene assigned.
- Myristoyl-ACP + 1-tetradecanoyl-sn-glycerol 3-phosphate → ACP + 1,2-ditetradecanoyl-sn-glycerol 3-phosphate in the cytosol. 1-tetradecanoyl-sn-glycerol 3-phosphate O-acyltransferase (n-C14:0) (EC 2.3.1.51), no gene assigned.
- Tetradecenoyl-ACP + 1-tetradec-7-enoyl-sn-glycerol 3-phosphate ⇌ ACP + 1,2-ditetradec-7-enoyl-sn-glycerol 3-phosphate in the cytosol. 1-tetradec-7-enoyl-sn-glycerol 3-phosphate O-acyltransferase (n-C14:1) (EC 2.3.1.51), no gene assigned.
- Octadecenoyl-ACP + 1-octadec-11-enoyl-sn-glycerol 3-phosphate ⇌ ACP + 1,2-dioctadec-11-enoyl-sn-glycerol 3-phosphate in the cytosol. 1-octadec-7-enoyl-sn-glycerol 3-phosphate O-acyltransferase (n-C18:1) (EC 2.3.1.51), no gene assigned.
- Glycerol-3-phosphate + Tetradecenoyl-ACP ⇌ ACP + 1-tetradec-7-enoyl-sn-glycerol 3-phosphate in the cytosol. glycerol-3-phosphate acyltransferase (C14:1) (EC 2.3.1.15), no gene assigned.
- Glycerol-3-phosphate + Octadecenoyl-ACP ⇌ ACP + 1-octadec-11-enoyl-sn-glycerol 3-phosphate in the cytosol. glycerol-3-phosphate acyltransferase (C18:1) (EC 2.3.1.15), no gene assigned.
- Myristoyl-CoA + 1-tetradecanoyl-sn-glycerol 3-phosphate → CoA + 1,2-ditetradecanoyl-sn-glycerol 3-phosphate in the cytosol. myristoyl-1-acylglycerol-3-phosphate O-acyltransferase (EC 2.3.1.51), no gene assigned.
- Dodecanoyl-ACP + 1-dodecanoyl-sn-glycerol 3-phosphate → ACP + 1,2-didodecanoyl-sn-glycerol 3-phosphate in the cytosol. 1-tetradecanoyl-sn-glycerol 3-phosphate O-acyltransferase (n-C12:0) (EC 2.3.1.51), no gene assigned.
- Glycerol-3-phosphate + Myristoyl-ACP → ACP + 1-tetradecanoyl-sn-glycerol 3-phosphate in the cytosol. glycerol-3-phosphate acyltransferase (C14:0) (EC 2.3.1.15), no gene assigned.
- Glycerol-3-phosphate + Palmitoyl-ACP → ACP + 1-hexadecanoyl-sn-glycerol 3-phosphate in the cytosol. glycerol-3-phosphate acyltransferase (C16:0) (EC 2.3.1.15), no gene assigned.
- Palmitoyl-ACP + 1-hexadecanoyl-sn-glycerol 3-phosphate → ACP + 1,2-dihexadecanoyl-sn-glycerol 3-phosphate in the cytosol. 1-hexadecanoyl-sn-glycerol 3-phosphate O-acyltransferase (n-C16:0) (EC 2.3.1.51), no gene assigned.
- Palmitoyl-CoA + 1-hexadecanoyl-sn-glycerol 3-phosphate → CoA + 1,2-dihexadecanoyl-sn-glycerol 3-phosphate in the cytosol. palmitoyl-1-acylglycerol-3-phosphate O-acyltransferase (EC 2.3.1.51), no gene assigned.
- Glycerol-3-phosphate + Hexadecenoyl-ACP → ACP + 1-hexadec-9-enoyl-sn-glycerol 3-phosphate in the cytosol. glycerol-3-phosphate acyltransferase (C16:1) (EC 2.3.1.15), no gene assigned.
- Hexadecenoyl-ACP + 1-hexadec-9-enoyl-sn-glycerol 3-phosphate → ACP + 1,2-dihexadec-9-enoyl-sn-glycerol 3-phosphate in the cytosol. 1-hexadec-7-enoyl-sn-glycerol 3-phosphate O-acyltransferase (n-C16:1) (EC 2.3.1.51), no gene assigned.
- Glycerol-3-phosphate + Octadecanoyl-ACP → ACP + 1-octadecanoyl-sn-glycerol 3-phosphate in the cytosol. glycerol-3-phosphate acyltransferase (C18:0) (EC 2.3.1.15), no gene assigned.
- Octadecanoyl-ACP + 1-octadecanoyl-sn-glycerol 3-phosphate → ACP + 1,2-dioctadecanoyl-sn-glycerol 3-phosphate in the cytosol. 1-octadecanoyl-sn-glycerol 3-phosphate O-acyltransferase (n-C18:0) (EC 2.3.1.51), no gene assigned.
- strcoa + 1-octadecanoyl-sn-glycerol 3-phosphate → CoA + 1,2-dioctadecanoyl-sn-glycerol 3-phosphate in the cytosol. stearoyl-1-acylglycerol-3-phosphate O-acyltransferase (EC 2.3.1.51), no gene assigned.
- Glycerol-3-phosphate + Palmitoyl-CoA → CoA + 1-hexadecanoyl-sn-glycerol 3-phosphate in the cytosol. palmitoyl-glycerol-3-phosphate O-acyltransferase (EC 2.3.1.15), no gene assigned.
- Glycerol-3-phosphate + fa11coa → CoA + 1-isoheptadecanoyl-sn-glycerol 3-phosphate in the cytosol. isoheptadecanoyl-glycerol-3-phosphate O-acyltransferase (EC 2.3.1.15), no gene assigned.
- fa11coa + 1-isoheptadecanoyl-sn-glycerol 3-phosphate → CoA + 1,2-diisoheptadecanoyl-sn-glycerol 3-phosphate in the cytosol. isoheptadecanoyl-1-acylglycerol-3-phosphate O-acyltransferase (EC 2.3.1.51), no gene assigned.
- Glycerol-3-phosphate + fa12coa → CoA + 1-anteisoheptadecanoyl-sn-glycerol 3-phosphate in the cytosol. anteisoheptadecanoyl-glycerol-3-phosphate O-acyltransferase (EC 2.3.1.15), no gene assigned.
- fa12coa + 1-anteisoheptadecanoyl-sn-glycerol 3-phosphate → CoA + 1,2-dianteisoheptadecanoyl-sn-glycerol 3-phosphate in the cytosol. anteisoheptadecanoyl-1-acylglycerol-3-phosphate O-acyltransferase (EC 2.3.1.51), no gene assigned.
- Glycerol-3-phosphate + fa1coa → CoA + 1-isotetradecanoyl-sn-glycerol 3-phosphate in the cytosol. isotetradecanoyl-glycerol-3-phosphate O-acyltransferase (EC 2.3.1.15), no gene assigned.
- fa1coa + 1-isotetradecanoyl-sn-glycerol 3-phosphate → CoA + 1,2-diisotetradecanoyl-sn-glycerol 3-phosphate in the cytosol. isotetradecanoyl-1-acylglycerol-3-phosphate O-acyltransferase (EC 2.3.1.51), no gene assigned.
- Glycerol-3-phosphate + fa3coa → CoA + 1-isopentadecanoyl-sn-glycerol 3-phosphate in the cytosol. isopentadecanoyl-glycerol-3-phosphate O-acyltransferase (EC 2.3.1.15), no gene assigned.
- fa3coa + 1-isopentadecanoyl-sn-glycerol 3-phosphate → CoA + 1,2-diisopentadecanoyl-sn-glycerol 3-phosphate in the cytosol. isopentadecanoyl-1-acylglycerol-3-phosphate O-acyltransferase (EC 2.3.1.51), no gene assigned.
- Glycerol-3-phosphate + fa4coa → CoA + 1-anteisopentadecanoyl-sn-glycerol 3-phosphate in the cytosol. anteisopentadecanoyl-glycerol-3-phosphate O-acyltransferase (EC 2.3.1.15), no gene assigned.
- fa4coa + 1-anteisopentadecanoyl-sn-glycerol 3-phosphate → CoA + 1,2-dianteisopentadecanoyl-sn-glycerol 3-phosphate in the cytosol. anteisopentadecanoyl-1-acylglycerol-3-phosphate O-acyltransferase (EC 2.3.1.51), no gene assigned.
- Glycerol-3-phosphate + fa6coa → CoA + 1-isohexadecanoyl-sn-glycerol 3-phosphate in the cytosol. isohexadecanoyl-glycerol-3-phosphate O-acyltransferase (EC 2.3.1.15), no gene assigned.
- fa6coa + 1-isohexadecanoyl-sn-glycerol 3-phosphate → CoA + 1,2-diisohexadecanoyl-sn-glycerol 3-phosphate in the cytosol. isohexadecanoyl-1-acylglycerol-3-phosphate O-acyltransferase (EC 2.3.1.51), no gene assigned.
- H2O + Glycerone-phosphate → Phosphate + H+ + Glycerone in the cytosol. Glycerone phosphate phosphohydrolase (alkaline optimum) (EC 3.1.3.1), no gene assigned.
- 2 S + Dethiobiotin → BIOT + H2S in the cytosol. Dethiobiotin:sulfur sulfurtransferase (EC 2.8.1.6), no gene assigned.
- ATP + H+ + BIOT + Apo-[acetyl-CoA carboxylase] → PPi + AMP + Holo-[acetyl-CoA carboxylase] in the cytosol. Biotin:apo-[acetyl-CoA:carbondioxide ligase (ADP-forming)] ligase (EC 6.3.4.15), no gene assigned.
- NADH + Dulcose → NAD + 3 H+ + Galactose in the cytosol. D-Galactose:NAD+ 1-oxidoreductase (EC 1.1.1.21), no gene assigned.
- beta D-Galactose ⇌ Galactose in the cytosol. aldose-1-epimerase (EC 5.1.3.3), no gene assigned.
- NADPH + Dulcose → NADP + 3 H+ + Galactose in the cytosol. D-Galactose:NADP+ 1-oxidoreductase (EC 1.1.1.21), no gene assigned.
- H2O + sn-glycero-3-Phospho-1-inositol → Glycerol-3-phosphate + L-Inositol in the cytosol. sn-Glycero-3-phospho-1-inositol glycerophosphohydrolase (EC 3.1.4.44, 3.1.4.46), no gene assigned.
- 5-10-Methylenetetrahydrofolate + FADH2 ⇌ FAD + 5-Methyltetrahydrofolate in the cytosol. 5-Methyltetrahyfrofolate:(acceptor) oxidoreductase (EC 1.5.1.20, 1.7.99.5), no gene assigned.
- H2O + Arylsulfate → Sulfate + H+ + Phenol in the cytosol. Phenol sulfate sulfohydrolase (EC 3.1.6.1), no gene assigned.
- H2O + ATP + GTP + Sulfate → Phosphate + PPi + GDP + APS in the cytosol. Sulfate adenyltransferase (EC 2.7.7.4), no gene assigned.
- H2O + S-Ribosylhomocysteine → D-Ribose + Homocysteine in the cytosol. S-(5-deoxy-D-ribos-5-yl)-L-homocysteine homocysteine-lyase (EC 4.4.1.21), no gene assigned.
- Citrate ⇌ Isocitrate in the cytosol. citrate hydro-lyase (EC 4.2.1.3), no gene assigned.
- CELB ⇌ D-Glucosyl-D-mannose in the cytosol. Cellobiose 2-epimerase (EC 5.1.3.11), no gene assigned.
- H2O + alpha-D-Glucuronoside → Alcohol + Glucuronate in the cytosol. alpha-D-Glucosiduronate glucuronohydrolase (EC 3.2.1.139), no gene assigned.
- 2 H2O + 6 H+ + Bilirubin-bisglucuronoside + Donor ⇌ 2 Glucuronate + D-Urobilinogen + Oxidized donor in the cytosol. Bilirubin beta-diglucuronide glucuronosohydrolase (EC 1.-.-.-, 3.2.1.31), no gene assigned.
- H2O2 + Donor ⇌ 2 H2O + Oxidized donor in the cytosol. donor:hydrogen-peroxide oxidoreductase (EC 1.11.1.7, 1.11.1.16), no gene assigned.
- H2O + Lactose-6-phosphate → Phosphate + H+ + LACT in the cytosol. Lactose 6-phosphate galactohydrolase (EC 3.2.1.23), no gene assigned.
- H2O + LACT → D-Glucose + Galactose in the cytosol. Lactose galactohydrolase (EC 3.2.1.108, 3.2.1.23), no gene assigned.
- Maltose + Maltohexaose ⇌ D-Glucose + Maltoheptaose in the cytosol. Amylomaltase (maltohexaose) (EC 2.4.1.25), no gene assigned.
- ATP + D-Glucose → ADP + beta-D-Glucose 6-phosphate in the cytosol. Glucokinase (EC 2.7.1.2), no gene assigned.
- H2O + alpha-Methyl-D-glucoside ⇌ D-Glucose + Methanol in the cytosol. beta-glucosidase (methyl-alpha-D-glucoside) (EC 3.2.1.21), no gene assigned.
- H2O + beta-Methylglucoside ⇌ D-Glucose + Methanol in the cytosol. beta-glucosidase (EC 3.2.1.21), no gene assigned.
- H2O2 + Methanol → 2 H2O + Formaldehyde in the cytosol. Hydorogen-peroxide:hydrogen-peroxide oxidoreductase (EC 1.11.1.6, 1.11.1.7), no gene assigned.
- H2O + Protein glutamate methyl ester ⇌ H+ + Methanol + Protein glutamate in the cytosol. Protein-L-glutamate-O4-methyl-ester acylhydrolase (EC 3.1.1.61), no gene assigned.
- S-Adenosyl-L-methionine + Protein glutamate → S-Adenosyl-homocysteine + Protein glutamate methyl ester in the cytosol. S-Adenosyl-L-methionine:protein-L-glutamate O-methyltransferase (EC 2.1.1.80), no gene assigned.
- 2 S-Adenosyl-L-methionine + 2 H+ + Uroporphyrin III ⇌ 2 S-Adenosyl-homocysteine + Sirohydrochlorin in the cytosol. S-Adenosyl-L-methionine:uroporphyrin-III C-methyltransferase (EC 2.1.1.107), no gene assigned.
- 2 S-Adenosyl-L-methionine + UroporphyrinogenIII ⇌ 2 S-Adenosyl-homocysteine + 4 H+ + Sirohydrochlorin in the cytosol. uroporphyrinogen methyltransferase (EC 2.1.1.107), no gene assigned.
- Fe2+ + Sirohydrochlorin ⇌ 2 H+ + Siroheme in the cytosol. sirohydrochlorin ferrochelatase, no gene assigned.
- H2O + Brachiose → 2 D-Glucose in the cytosol. Isomaltose 6-alpha-D-glucanohydrolase (EC 3.2.1.10), no gene assigned.
- H2O + N-Acetyl-O-acetylneuraminate → Acetate + H+ + Neu5Ac in the cytosol. N-Acyl-O-acetylneuraminate O-acetylesterase (EC 3.1.1.53), no gene assigned.
- H2O + N-Sulfo-D-glucosamine → Sulfate + GLUM in the cytosol. N-Sulfo-D-glucosamine sulfohydrolase (EC 3.10.1.1), no gene assigned.
- NADH + H+ + 3-Oxo-2-methylpropanoate → NAD + 3-Hydroxyisobutyrate in the cytosol. 3-Hydroxy-2-methylpropanoate:NAD+ oxidoreductase (EC 1.1.1.31, 1.1.1.35), no gene assigned.
- H2O + Pyrimidine 5'-nucleotide → 3 H+ + ribose-5-phosphate + Pyrimidine in the cytosol. Pyrimidine-5'-nucleotide phosphoribo(deoxyribo)hydrolase (EC 3.2.2.10), no gene assigned.
- ATP + Streptomycin → PPi + 3''-Adenylylstreptomycin in the cytosol. ATP:streptomycin 3''-adenylyltransferase (EC 2.7.7.47), no gene assigned.
- Phosphate + H+ + Nebularine ⇌ Purine + Ribose 1-phosphate in the cytosol. Purine nucleoside:orthophosphate ribosyltransferase (EC 2.4.2.1), no gene assigned.
- NADPH + H+ + 5-Dehydroshikimate → NADP + Shikimate in the cytosol. Shikimate:NADP+ 5-oxidoreductase (EC 1.1.1.25), no gene assigned.
- NADH + H+ + 2-Oxopropanal → NAD + Lactaldehyde in the cytosol. Lactaldehyde:NAD+ 1-oxidoreductase (EC 1.1.1.21), no gene assigned.
- NADPH + H+ + Lactaldehyde → NADP + 1,2-Propanediol in the cytosol. Propane-1,2-diol:NAD+ 1-oxidoreductase (EC 1.1.1.21), no gene assigned.
- 3 O2 + 2 3-Hydroxyanthranilate → 3 H2O2 + Cinnavalininate in the cytosol. Hydorogen-peroxide:hydrogen-peroxide oxidoreductase (EC 1.11.1.6), no gene assigned.
- H2O + Oleate → (R)-10-Hydroxystearate in the cytosol. (R)-10-Hydroxystearate 10-hydro-lyase (EC 4.2.1.53), no gene assigned.
- H2O + D-O-Phosphoserine → Phosphate + H+ + D-Serine in the cytosol. D-O-Phosphoserine phosphohydrolase (EC 3.1.3.3), no gene assigned.
- dTDPglucose ⇌ dTDP-galactose in the cytosol. dTDPglucose 4-epimerase (EC 5.1.3.2), no gene assigned.
- 2-Oxo-3-hydroxyisovalerate → ALCTT in the cytosol. 2-Acetolactate methylmutase (EC 5.4.99.3, 1.1.1.86), no gene assigned.
- H2O + 3'-Ribonucleotide → Phosphate + H+ + Ribonucleoside in the cytosol. 3'-Ribonucleotide phosphohydrolase (EC 3.1.3.6), no gene assigned.
- (2R,3S)-2,3-Dimethylmalate ⇌ H2O + Dimethylmaleic acid in the cytosol. (2R,3S)-2,3-dimethylmalate hydro-lyase (dimethylmaleate-forming) (EC 4.2.1.85), no gene assigned.
- H2O + 2',3'-Cyclic nucleotide → Nucleoside 3'-phosphate in the cytosol. Nucleoside-2',3'-cyclic-phosphate 3'-nucleotidohydrolase (EC 3.1.4.16), no gene assigned.
- H2O + Galactosylglycerol → Glycerol + Galactose in the cytosol. Galactosylglycerol galactohydrolase (EC 3.2.1.23), no gene assigned.
- NAD + (S,S)-2,3-Butanediol ⇌ NADH + H+ + (S)-Acetoin in the cytosol. (S,S)-Butane-2,3-diol:NAD+ oxidoreductase (EC 1.1.1.76), no gene assigned.
- H2O + Digalactosylceramide → Galactose + Cerebroside in the cytosol. Digalactosylceramide galactohydrolase (EC 3.2.1.22), no gene assigned.
- H+ + L-Glutaminyl-peptide → NH3 + 5-Oxoprolyl-peptide in the cytosol. L-Glutaminyl-peptide gamma-gluramyltransferase (cyclizing) (EC 2.3.2.5), no gene assigned.
- H2O + N-Acetylmuramoyl-Ala ⇌ L-Alanine + N-Acetyl-D-muramoate in the cytosol. N-Acetylmuramoyl-Ala amidohydrolase (EC 3.5.1.28), no gene assigned.
- H2O + N-Acetylmuramoyl-Ala ⇌ L-Alanine + N-Acetylmuramate in the cytosol. N-Acetylmuramoyl-Ala amidohydrolase (EC 3.5.1.28), no gene assigned.
- Succinylbenzoyl-CoA → CoA + 1-4-Dihydroxy-2-naphthoate in the cytosol. O-Succinylbenzoyl-CoA 1,4-dihydroxy-2-naphthoate-lyase (EC 4.1.3.36), no gene assigned.
- H2O + Globoside → N-Acetyl-D-chondrosamine + Trihexosylceramide in the cytosol. Trihexosylceramide N-acetylhexosaminohydrolase (EC 3.2.1.52), no gene assigned.
- 3-Phospho-D-erythronate ⇌ H2O + Phosphoenol-4-deoxy-3-tetrulosonate in the cytosol. 3-Phospho-D-erythronate hydro-lyase (EC 4.2.1.11), no gene assigned.
- UDP-galactose + N-Acetyllactosamine ⇌ UDP + alpha-D-Galactosyl-1,3-beta-D-galactosyl-1,4-N-acetyl-D-glucosamine in the cytosol. UDPgalactose:beta-D-galactosyl-1,4-N-acetyl-D-glucosamine (EC 2.4.1.87), no gene assigned.
- UDP-galactose + beta-D-Galactosyl-beta-1,4-N-acetyl-D-glucosaminylglycopeptide ⇌ UDP + alpha-D-Galactosyl-1,3-D-galactosylbeta-1,4-N-acetyglucosaminyl- glycopeptide in the cytosol. UDPgalactose:beta-D-galactosyl-beta-1,4-N-acetyl-D-glucosaminyl- (EC 2.4.1.87), no gene assigned.
- H2O + ATP + Selenomethionine ⇌ Phosphate + PPi + Se-Adenosylselenomethionine in the cytosol. ATP:L-methione S-adenosyltransferase (EC 2.5.1.6), no gene assigned.
- NADPH + H+ + GDP-4-oxo-L-rhamnose → NADP + GDP-L-rhamnose in the cytosol. dTDP-6-deoxy-L-mannose:NADP+ 4-oxidoreductase (EC 1.1.1.133), no gene assigned.
- NAD + 5beta-Cholestane-3alpha,7alpha,26-triol ⇌ NADH + H+ + 3alpha,7alpha-Dihydroxy-5beta-cholestan-26-al in the cytosol. rxn03282 (EC 1.1.1.1), no gene assigned.
- ATP + Adenylylselenate ⇌ ADP + H+ + 3'-Phosphoadenylylselenate in the cytosol. ATP:adenylylsulfate 3'-phosphotransferase (EC 2.7.1.25), no gene assigned.
- 2 H2O + 4 H+ + Bilirubin-bisglucuronoside → 2 Glucuronate + D-Urobilinogen in the cytosol. Bilirubin beta-diglucuronide glucuronosohydrolase (EC 3.2.1.31), no gene assigned.
- ATP + NH3 + Undecaprenyl-diphospho-N-acetylmuramoyl--N-acetylglucosamine-L-ala-D-glu-meso-2-6-diaminopimeloyl-D-ala-D-ala → ADP + Phosphate + H+ + Undecaprenyl-diphospho-N-acetylmuramoyl-(N-acetylglucosamine)-L-alanyl-D-glutaminyl-meso-2,6-diaminopimeloyl-D-alanyl-D-alanine in the cytosol. Undecaprenyl-diphospho-N-acetylmuramoyl-(N-acetylglucosamine)- (EC 6.3.1.2), no gene assigned.
- H2O + GA1 → Galactose + GA2 in the cytosol. Gal-beta1->3GalNAc-beta1->4Gal-beta1->4Glc-beta1->1'Cer (EC 3.2.1.23), no gene assigned.
- H2O + GA2 → N-Acetyl-D-chondrosamine + LacCer in the cytosol. beta-D-Galactosyl-1,4-beta-D-glucosylceramide (EC 3.2.1.52), no gene assigned.
- H2O + GQ1 → Neu5Ac + GT1b in the cytosol. Acylneuraminyl hydrolase (EC 3.2.1.18), no gene assigned.
- H2O + GT1b → Neu5Ac + GD1b in the cytosol. rxn03467 (EC 3.2.1.18), no gene assigned.
- trans-3-Chloro-2-propene-1-ol → 2 H+ + 3-Chloroallyl aldehyde in the cytosol. rxn03548 (EC 1.1.1.1), no gene assigned.
- cis-3-Chloro-2-propene-1-ol → 2 H+ + 3-Chloroallyl aldehyde in the cytosol. rxn03549 (EC 1.1.1.1), no gene assigned.
- H2O + 2-Hydroxy-5-methyl-cis,cis-muconic semialdehyde → Formate + H+ + 2-Oxohex-trans-4-enoate in the cytosol. 2-Hydroxy-5-methyl-cis,cis-muconic semialdehyde formylhydrolase (EC 3.7.1.9), no gene assigned.
- H2O + Formyl-L-methionyl peptide ⇌ Formate + H+ + Methionyl peptide in the cytosol. Formyl-L-methionyl peptide amidohydrolase (EC 3.5.1.88), no gene assigned.
- Phosphate + H+ + Lacto-N-biose ⇌ N-Acetyl-D-glucosamine + D-Galactose 1-phosphate in the cytosol. beta-D-Galactopyranosyl-(13)-N-acetyl-D-hexosamine:phosphate (EC 2.4.1.211), no gene assigned.
- ATP + N-Acetyl-D-glucosamine ⇌ ADP + N-Acetyl-D-glucosamine1-phosphate in the cytosol. ATP:N-acetyl-D-glucosamine 1-phosphotransferase (EC 2.7.1.162), no gene assigned.
- H2O + N-Acetyl-D-glucosamine1-phosphate → Phosphate + H+ + N-Acetyl-D-glucosamine in the cytosol. N-acetyl-D-glucosamine 1-phosphatase (periplasm) (EC 3.1.3.10), no gene assigned.
- H2O + D-Galactose 1-phosphate → Phosphate + H+ + Galactose in the cytosol. D-galactose 1-phosphatase (EC 3.1.3.10), no gene assigned.
- Isopentenyldiphosphate + all-trans-Hexaprenyl diphosphate → PPi + all-trans-Heptaprenyl diphosphate in the cytosol. trans-hexaprenyltranstransferase (EC 2.5.1.30), no gene assigned.
- Isopentenyldiphosphate + all-trans-Heptaprenyl diphosphate → PPi + Farnesylfarnesylgeraniol in the cytosol. rxn12008 (EC 2.5.1.-), no gene assigned.
- Isopentenyldiphosphate + Farnesylfarnesylgeraniol → PPi + Solanesyl diphosphate in the cytosol. (E)-octaprenyl-diphosphate:isopentenyl-diphosphate (EC 2.5.1.11), no gene assigned.
- Isopentenyldiphosphate + Solanesyl diphosphate → PPi + all trans Decaprenyl diphosphate in the cytosol. (E)-nonaprenyl-diphosphate:isopentenyl-diphosphatenonaprenyltranstransferase (EC 2.5.1.-), no gene assigned.
- Isopentenyldiphosphate + all trans Decaprenyl diphosphate → PPi + Bactoprenyl diphosphate in the cytosol. di-trans,poly-cis-decaprenyl-diphosphate:isopentenyl-diphosphate (EC 2.5.1.31), no gene assigned.
- Undecaprenyl-diphospho-N-acetylmuramoyl--N-acetylglucosamine-L-ala-D-glu-meso-2-6-diaminopimeloyl-D-ala-D-ala + two linked disacharide pentapeptide murein units (uncrosslinked, middle of chain) ⇌ Bactoprenyl diphosphate + three linked disacharide pentapeptide murein units (uncrosslinked, middle of chain) in the cytosol. murein polymerizing transglycosylase 2 (three linked units), no gene assigned.
- three linked disacharide pentapeptide murein units (uncrosslinked, middle of chain) ⇌ 2 D-Alanine + three disacharide linked murein units (pentapeptide crosslinked tetrapeptide (A2pm->D-ala) tetrapeptide corsslinked tetrapeptide (A2pm->D-ala)) (middle of chain) in the cytosol. murein crosslinking transpeptidase 1A:(A2pm->D-ala) (periplasm), no gene assigned.
- H2O + two disacharide linked murein units, pentapeptide crosslinked tetrapeptide (A2pm->D-ala) (middle of chain) ⇌ D-Alanine + two disacharide linked murein units, tetrapeptide corsslinked tetrapeptide (A2pm->D-ala) (middle of chain) in the cytosol. murein D,D-carboxypeptidase (murein5px4p) (periplasm) (EC 3.4.16.4), no gene assigned.
- H2O + three disacharide linked murein units (pentapeptide crosslinked tetrapeptide (A2pm->D-ala) tetrapeptide corsslinked tetrapeptide (A2pm->D-ala)) (middle of chain) ⇌ D-Alanine + three disacharide linked murein units (tetrapeptide crosslinked tetrapeptide (A2pm->D-ala) & tetrapeptide corsslinked tetrapeptide (A2pm->D-ala)) (middle of chain) in the cytosol. murein D,D-carboxypeptidase (murein5px4px4p) (periplasm) (EC 3.4.16.4), no gene assigned.
- H2O + two linked disacharide pentapeptide murein units (uncrosslinked, middle of chain) ⇌ D-Alanine + two linked disacharide pentapeptide and tetrapeptide murein units (uncrosslinked, middle of chain) in the cytosol. murein D,D-carboxypeptidase (murein5p5p) (periplasm) (EC 3.4.16.4), no gene assigned.
- H2O + two linked disacharide pentapeptide and tetrapeptide murein units (uncrosslinked, middle of chain) ⇌ D-Alanine + two linked disacharide tetrapeptide murein units (uncrosslinked, middle of chain) in the cytosol. murein D,D-carboxypeptidase (murein5p4p) (periplasm) (EC 3.4.16.4), no gene assigned.
- H2O + two linked disacharide pentapeptide and tripeptide murein units (uncrosslinked, middle of chain) ⇌ D-Alanine + two linked disacharide tetrapeptide and tripeptide murein units (uncrosslinked, middle of chain) in the cytosol. murein D,D-carboxypeptidase (murein5p3p) (periplasm) (EC 3.4.16.4), no gene assigned.
- H2O + two linked disacharide tetrapeptide and tripeptide murein units (uncrosslinked, middle of chain) ⇌ D-Alanine + two linked disacharide tripeptide murein units (uncrosslinked, middle of chain) in the cytosol. murein L,D-carboxypeptidase (murein4p3p) (periplasm) (EC 3.4.17.13), no gene assigned.
- H2O + two disacharide linked murein units, pentapeptide crosslinked tetrapeptide (A2pm->D-ala) (middle of chain) ⇌ two linked disacharide pentapeptide and tetrapeptide murein units (uncrosslinked, middle of chain) in the cytosol. murein D,D-endopeptidase (murein5px4p) (periplasm), no gene assigned.
- NADPH + H+ + 2-Aminomalonate semialdehyde → NADP + L-Serine in the cytosol. L-serine:NADP+ 3-oxidoreductase (EC 1.1.1.276), no gene assigned.
- L-Serine + CDP-diacylglycerol → CMP + phosphatidylserine (Ecoli) in the cytosol. Phosphatidylserine syntase (Ecoli) (EC 2.7.8.8), no gene assigned.
- H+ + phosphatidylserine (Ecoli) → CO2 + Phosphatidylethanolamine (Ecoli) in the cytosol. Phosphatidylserine decarboxylase (Ecoli) (EC 4.1.1.65), no gene assigned.
- dTDP-4-oxo-6-deoxy-D-glucose ⇌ dTDP-3-oxo-6-deoxy-D-glucose in the cytosol. rxn04286, no gene assigned.
- NADPH + H+ + GDP-4-keto-6-L-deoxygalactose → NADP + GDP-L-fucose in the cytosol. rxn04866 (EC 1.1.1.271), no gene assigned.
- NADH + H+ + L-Sorbose → NAD + L-Iditol in the cytosol. L-iditol:NAD+ 2-oxidoreductase (EC 1.1.1.14), no gene assigned.
- H2O + 5'-Ribonucleotide → Phosphate + H+ + Ribonucleoside in the cytosol. 5'-ribonucleotide phosphohydrolase (EC 3.1.3.5), no gene assigned.
- ATP + CoA + H+ + fa1 → PPi + AMP + fa1coa in the cytosol. FACOAL140(ISO) (EC 6.2.1.3), no gene assigned.
- ATP + CoA + H+ + fa4 → PPi + AMP + fa4coa in the cytosol. FACOAL150(anteiso) (EC 6.2.1.3), no gene assigned.
- ATP + CoA + H+ + fa3 → PPi + AMP + fa3coa in the cytosol. FACOAL150(ISO) (EC 6.2.1.3), no gene assigned.
- ATP + CoA + H+ + fa6 → PPi + AMP + fa6coa in the cytosol. FACOAL160(ISO) (EC 6.2.1.3), no gene assigned.
- ATP + CoA + H+ + fa12 → PPi + AMP + fa12coa in the cytosol. FACOAL170(anteiso) (EC 6.2.1.3), no gene assigned.
- ATP + CoA + H+ + fa11 → PPi + AMP + fa11coa in the cytosol. FACOAL170(ISO) (EC 6.2.1.3), no gene assigned.
- H2O2 + 2 Cl- + 2 RH ⇌ 2 H2O + 2 RCl in the cytosol. Chloride:hydrogen-peroxide oxidoreductase (EC 1.11.1.10), no gene assigned.
- NADH + NH3 + 2-Oxo acid → H2O + NAD + alpha-Amino acid in the cytosol. rxn05778 (EC 1.4.1.1, 1.4.1.2, 1.4.1.3, 1.4.1.4, 1.4.1.5, 1.4.1.7, 1.4.1.8, 1.4.1.9, 1.4.1.10, 1.4.1.12, 1.4.1.15, 1.4.1.19, 1.4.1.20), no gene assigned.
- NADPH + NH3 + 2-Oxo acid → H2O + NADP + alpha-Amino acid in the cytosol. rxn05779 (EC 1.4.1.1, 1.4.1.2, 1.4.1.3, 1.4.1.4, 1.4.1.5, 1.4.1.7, 1.4.1.8, 1.4.1.9, 1.4.1.10, 1.4.1.12, 1.4.1.15, 1.4.1.19, 1.4.1.20), no gene assigned.
- NADH + H+ + Ketone → NAD + Secondary alcohol in the cytosol. Secondary_alcohol:NAD+ oxidoreductase (EC 1.1.1.1), no gene assigned.
- H2O + Phosphate monoester → Phosphate + Alcohol + H+ in the cytosol. Orthophosphoric-monoester phosphohydrolase (alkaline optimum) (EC 3.1.3.1, 3.1.3.2), no gene assigned.
- H2O + Carboxylic ester → Carboxylic acid + Alcohol + H+ in the cytosol. Carboxylic-ester hydrolase (EC 3.1.1.1), no gene assigned.
- 2 S-Adenosyl-L-methionine + S + Dethiobiotin → 2 L-Methionine + BIOT + 2 5'-Deoxyadenosine in the cytosol. Dethiobiotin:sulfur sulfurtransferase (EC 2.8.1.6), no gene assigned.
- 2 NADH + H+ + L-Histidine → H2O + 2 NAD + L-Histidinal in the cytosol. L-Histidinal:NAD+ oxidoreductase (EC 1.1.1.23), no gene assigned.
- H2O + Triglyceride → Carboxylic acid + H+ + 1,2-Diacyl-sn-glycerol in the cytosol. triacylglycerol acylhydrolase (EC 3.1.1.3, 3.1.1.34, 3.1.1.79), no gene assigned.
- H2O + 1,2-Diacyl-sn-glycerol → Carboxylic acid + H+ + 2-Glyceride in the cytosol. 1,2-Diacyl-sn-glycerol acylhydrolase (EC 3.1.1.3), no gene assigned.
- NADH + H+ + trans-2,3-Dehydroacyl-[acyl-carrier protein] → NAD + Acyl-[acyl-carrier protein] in the cytosol. acyl-[acyl-carrier-protein]:NAD+ oxidoreductase (EC 1.3.1.9), no gene assigned.
- NADPH + H+ + trans-2,3-Dehydroacyl-[acyl-carrier protein] → NADP + Acyl-[acyl-carrier protein] in the cytosol. Acyl-[acyl-carrier protein]:NADP+ oxidoreductase (A-specific) (EC 1.3.1.10, 1.3.1.39), no gene assigned.
- NADH + H+ + Q → NAD + QH2 in the cytosol. NADH:ubiquinone oxidoreductase (EC 1.6.5.3), no gene assigned.
- ADP + H+ + Protein N-pros-phosphohistidine → ATP + Protein histidine in the cytosol. ATP:protein-L-histidine N(pi)-phosphotransferase (EC 2.7.13.1), no gene assigned.
- 2 O2 + 2 3-Hydroxyanthranilate → 2 H2O2 + 2 H+ + Cinnavalininate in the cytosol. Hydorogen-peroxide:hydrogen-peroxide oxidoreductase (EC 1.11.1.6), no gene assigned.
- N-Acyl-D-mannosamine 6-phosphate ⇌ N-Acyl-D-glucosamine 6-phosphate in the cytosol. N-Acyl-D-glucosamine 6-phosphate 2-epimerase (EC 5.1.3.9), no gene assigned.
- UDP-galactose + beta-D-Galactosyl-1,4-N-acetyl-D-glucosaminyl-R ⇌ UDP + alpha-D-Galactosyl-1,3-beta-D-galactosyl-1,4-N-acetyl-D- glucosaminyl-R in the cytosol. UDPgalactose:beta-D-galactosyl-1,4-N-acetyl-D-glucosaminide (EC 2.4.1.87), no gene assigned.
- S-Adenosyl-L-methionine + DNA adenine → S-Adenosyl-homocysteine + H+ + DNA 6-methylaminopurine in the cytosol. rxn06285 (EC 2.1.1.72), no gene assigned.
- tRNA uridine → tRNA pseudouridine in the cytosol. tRNA-uridine uracilmutase (EC 5.4.99.12), no gene assigned.
- H2O + alpha-L-Fucoside → Alcohol + L-Fucose in the cytosol. alpha-L-fucoside fucohydrolase (EC 3.2.1.51), no gene assigned.
- H2O + GM3 → Neu5Ac + LacCer in the cytosol. rxn06394 (EC 3.2.1.18), no gene assigned.
- Base Q + tRNA guanine → H+ + Guanine + tRNA queuine in the cytosol. tRNA-guanine:queuine tRNA-ribosyltransferase (EC 2.4.2.29), no gene assigned.
- H2O + Monoamide of a dicarboxylic acid → NH3 + Dicarboxylate in the cytosol. Monoamide of a dicarboxylic acid amidohydrolase (EC 3.5.1.3), no gene assigned.
- H2O + (S)-2-Haloacid ⇌ 2 H+ + Halide + (R)-2-Hydroxyacid in the cytosol. (S)-2-haloacid halidohydrolase (EC 3.8.1.2, 3.8.1.10), no gene assigned.